Pathway: Fatty acid elongation - Sporothrix schenckii
KEGG pathway ssck00062
Organism: Sporothrix schenckii (Eukaryotes > Fungi > Ascomycetes > Sordariomycetes)
Derived from the reference map by orthology, which does not show that the pathway is active here.
Class: Metabolism > Lipid metabolism

Reactions
  (3S)-3-Hydroxyacyl-CoA <=> trans-2,3-Dehydroacyl-CoA. (3S)-3-Hydroxyacyl-CoA <=> trans-2,3-Dehydroacyl-CoA + H2O (R02685, EC 4.2.1.17). Catalysed by enoyl-CoA hydratase: SPSK_09558.
  trans-2,3-Dehydroacyl-CoA => Acyl-CoA. Acyl-CoA + NADP+ <=> trans-2,3-Dehydroacyl-CoA + NADPH + H+ (R07162, EC 1.3.1.38). Catalysed by mitochondrial enoyl-[acyl-carrier protein] reductase / trans-2-enoyl-CoA reductase: SPSK_06296.
  (S)-Hydroxyhexanoyl-CoA <=> trans-Hex-2-enoyl-CoA. (S)-Hydroxyhexanoyl-CoA <=> trans-Hex-2-enoyl-CoA + H2O (R04749, EC 4.2.1.17). Catalysed by enoyl-CoA hydratase: SPSK_09558.
  trans-Hex-2-enoyl-CoA => Hexanoyl-CoA. trans-Hex-2-enoyl-CoA + NADPH + H+ <=> Hexanoyl-CoA + NADP+ (R06985, EC 1.3.1.38). Catalysed by mitochondrial enoyl-[acyl-carrier protein] reductase / trans-2-enoyl-CoA reductase: SPSK_06296.
  (S)-3-Hydroxyoctanoyl-CoA <=> trans-Oct-2-enoyl-CoA. (S)-3-Hydroxyoctanoyl-CoA <=> trans-Oct-2-enoyl-CoA + H2O (R04746, EC 4.2.1.17). Catalysed by enoyl-CoA hydratase: SPSK_09558.
  trans-Oct-2-enoyl-CoA => Octanoyl-CoA. Octanoyl-CoA + NADP+ <=> trans-Oct-2-enoyl-CoA + NADPH + H+ (R03776, EC 1.3.1.38). Catalysed by mitochondrial enoyl-[acyl-carrier protein] reductase / trans-2-enoyl-CoA reductase: SPSK_06296.
  (S)-Hydroxydecanoyl-CoA <=> trans-Dec-2-enoyl-CoA. (S)-Hydroxydecanoyl-CoA <=> trans-Dec-2-enoyl-CoA + H2O (R04744, EC 4.2.1.17). Catalysed by enoyl-CoA hydratase: SPSK_09558.
  trans-Dec-2-enoyl-CoA => Decanoyl-CoA. Decanoyl-CoA + NADP+ <=> trans-Dec-2-enoyl-CoA + NADPH + H+ (R04753, EC 1.3.1.38). Catalysed by mitochondrial enoyl-[acyl-carrier protein] reductase / trans-2-enoyl-CoA reductase: SPSK_06296.
  (S)-3-Hydroxydodecanoyl-CoA <=> 2-trans-Dodecenoyl-CoA. (S)-3-Hydroxydodecanoyl-CoA <=> 2-trans-Dodecenoyl-CoA + H2O (R04170, EC 4.2.1.17). Catalysed by enoyl-CoA hydratase: SPSK_09558.
  2-trans-Dodecenoyl-CoA => Lauroyl-CoA. Lauroyl-CoA + NADP+ <=> 2-trans-Dodecenoyl-CoA + NADPH + H+ (R03856, EC 1.3.1.38). Catalysed by mitochondrial enoyl-[acyl-carrier protein] reductase / trans-2-enoyl-CoA reductase: SPSK_06296.
  (S)-3-Hydroxytetradecanoyl-CoA <=> trans-Tetradec-2-enoyl-CoA. (S)-3-Hydroxytetradecanoyl-CoA <=> trans-Tetradec-2-enoyl-CoA + H2O (R04740, EC 4.2.1.17). Catalysed by enoyl-CoA hydratase: SPSK_09558.
  trans-Tetradec-2-enoyl-CoA => Tetradecanoyl-CoA. Tetradecanoyl-CoA + NADP+ <=> trans-Tetradec-2-enoyl-CoA + NADPH + H+ (R03989, EC 1.3.1.38). Catalysed by mitochondrial enoyl-[acyl-carrier protein] reductase / trans-2-enoyl-CoA reductase: SPSK_06296.
  (S)-3-Hydroxyhexadecanoyl-CoA <=> trans-Hexadec-2-enoyl-CoA. (S)-3-Hydroxyhexadecanoyl-CoA <=> trans-Hexadec-2-enoyl-CoA + H2O (R04738, EC 4.2.1.17). Catalysed by enoyl-CoA hydratase: SPSK_09558.
  trans-Hexadec-2-enoyl-CoA => Palmitoyl-CoA. Palmitoyl-CoA + NADP+ <=> trans-Hexadec-2-enoyl-CoA + NADPH + H+ (R01278, EC 1.3.1.38). Catalysed by mitochondrial enoyl-[acyl-carrier protein] reductase / trans-2-enoyl-CoA reductase: SPSK_06296.
  Palmitoyl-CoA => Hexadecanoic acid. Palmitoyl-CoA + H2O <=> CoA + Hexadecanoic acid (R01274, EC 3.1.2.22). Catalysed by palmitoyl-protein thioesterase: SPSK_03444.
  Malonyl-CoA + Very-long-chain acyl-CoA => Very-long-chain 3-oxoacyl-CoA. Very-long-chain acyl-CoA + Malonyl-CoA <=> Very-long-chain 3-oxoacyl-CoA + CO2 + CoA (R10825, EC 2.3.1.199). Catalysed by fatty acid elongase 3: SPSK_05380.
  Very-long-chain 3-oxoacyl-CoA => Very-long-chain (3R)-3-hydroxyacyl-CoA. Very-long-chain (3R)-3-hydroxyacyl-CoA + NADP+ <=> Very-long-chain 3-oxoacyl-CoA + NADPH + H+ (R10826, EC 1.1.1.330). Catalysed by 17beta-estradiol 17-dehydrogenase / very-long-chain 3-oxoacyl-CoA reductase: SPSK_03465, SPSK_03472.
  Very-long-chain (3R)-3-hydroxyacyl-CoA => Very-long-chain trans-2,3-dehydroacyl-CoA. Very-long-chain (3R)-3-hydroxyacyl-CoA <=> Very-long-chain trans-2,3-dehydroacyl-CoA + H2O (R10827, EC 4.2.1.134). Catalysed by very-long-chain (3R)-3-hydroxyacyl-CoA dehydratase: SPSK_09777.
  Very-long-chain trans-2,3-dehydroacyl-CoA => Long-chain acyl-CoA. Very-long-chain acyl-CoA + NADP+ <=> Very-long-chain trans-2,3-dehydroacyl-CoA + NADPH + H+ (R10828, EC 1.3.1.93). Catalysed by very-long-chain enoyl-CoA reductase: SPSK_00299.

Modules complete in this genome
  Fatty acid elongation in endoplasmic reticulum (M00415)
